Pathway: Taurine and hypotaurine metabolism - Cotesia glomerata
KEGG pathway cglo00430
Organism: Cotesia glomerata (Eukaryotes > Animals > Insects > Hymenoptera)
Projected from a reference pathway through KEGG orthologs, so not all of it need apply to this organism.
Only part of this genome's gene assignments is listed here.
Class: Metabolism > Metabolism of other amino acids

Reactions
* L-Cysteine => 3-Sulfino-L-alanine. L-Cysteine + Oxygen <=> 3-Sulfino-L-alanine (R00893, EC 1.13.11.20). Catalysed by cysteine dioxygenase: 123264118.
* L-Cysteate => Taurine. L-Cysteate <=> Taurine + CO2 (R01682, EC 4.1.1.15). Catalysed by glutamate decarboxylase: Gad1 (123263089).
* Taurine => 5-L-Glutamyl-taurine. (5-L-Glutamyl)-peptide + Taurine <=> Peptide + 5-L-Glutamyl-taurine (R01687, EC 2.3.2.2). Catalysed by gamma-glutamyltranspeptidase / glutathione hydrolase / leukotriene-C4 hydrolase: 123265761.
* 3-Sulfino-L-alanine => Hypotaurine. 3-Sulfino-L-alanine <=> Hypotaurine + CO2 (R02466, EC 4.1.1.15). Catalysed by glutamate decarboxylase: Gad1.
* Cysteamine => Hypotaurine. Cysteamine + Oxygen <=> Hypotaurine (R02467, EC 1.13.11.19). Catalysed by cysteamine dioxygenase: 123275434.
